EMBL GEMs Anaplasma marginale str Florida: Fatty Acid Metabolism
Organism: Anaplasma marginale str Florida
3 reactions.
The model file names no subsystems; reactions are grouped by the subsystem or pathway that their identifiers have in BiGG, VMH, KEGG or MetaCyc, so a group may be only a fragment of its pathway.

- H+ + Nicotinamide adenine dinucleotide phosphate - reduced + O2 + Stearoyl-CoA (n-C18:0CoA) -> 2 H2O + Nicotinamide adenine dinucleotide phosphate + Octadecenoyl-CoA (n-C18:1CoA) in the cytosol. Stearoyl CoA desaturase  n C180CoA   n C181CoA (EC 1.14.19.1), no gene assigned.
- 4 H+ + Hexadecanoate (n-C16:0) + Malonyl-CoA + 3 Nicotinamide adenine dinucleotide phosphate - reduced + O2 -> CO2 + Coenzyme A + 3 H2O + 3 Nicotinamide adenine dinucleotide phosphate + Octadecenoate (n-C18:1) in the cytosol. Fatty acid synthase  n C181, no gene assigned.
- ATP + 9 Coenzyme A + 7 Flavin adenine dinucleotide oxidized + 8 H2O + 8 Nicotinamide adenine dinucleotide + Octadecenoate (n-C18:1) -> 9 Acetyl-CoA + AMP + 7 Flavin adenine dinucleotide reduced + 8 H+ + 8 Nicotinamide adenine dinucleotide - reduced + Diphosphate in the cytosol. FAO10, no gene assigned.